L-threonine degradation via oxydo-reductase pathway in Zhouia amylolytica AD3

Class: Amino-acid degradation. Proteins placed by automatic annotation (unreviewed entries).

Sub-pathway: glycine from L-threonine
Step 2 of 2: glycine C-acetyltransferase (EC 2.3.1.29). Genes: kbl (P278_26730, W2UKP5)
  glycine + acetyl-CoA = (2S)-2-amino-3-oxobutanoate + CoA [RHEA:20736]
